Pathway: Oxidative phosphorylation - Portunus trituberculatus (swimming crab)
KEGG pathway ptru00190
Organism: Portunus trituberculatus (swimming crab) (Eukaryotes > Animals > other Arthropods > Crustaceans)
The steps and any description are KEGG's general ones. This genome's genes are matched to them by orthology.
Class: Metabolism > Energy metabolism

[Reactions]
* Succinate + Quinone => Fumarate + Hydroquinone. Quinone + Succinate <=> Hydroquinone + Fumarate (R02164, EC 1.3.5.1). Catalysed by succinate dehydrogenase (ubiquinone) flavoprotein subunit: SdhA (123520538); succinate dehydrogenase (ubiquinone) iron-sulfur subunit: SdhB (123520000); succinate dehydrogenase (ubiquinone) cytochrome b560 subunit: SdhC (123513200); succinate dehydrogenase (ubiquinone) membrane anchor subunit: SdhD (123501966).
* Ubiquinone + NADH + H+ => Ubiquinol + NAD+. Ubiquinone + NADH + H+ + 4 H+ <=> Ubiquinol + NAD+ + 4 H+ (R11945, EC 7.1.1.2). Catalysed by NADH-ubiquinone oxidoreductase chain 1: ND1 (1482828); NADH-ubiquinone oxidoreductase chain 2: ND2 (1482829); NADH-ubiquinone oxidoreductase chain 3: ND3 (1482830); NADH-ubiquinone oxidoreductase chain 4: ND4 (1482831); NADH-ubiquinone oxidoreductase chain 4L: ND4L (1482832); NADH-ubiquinone oxidoreductase chain 5: ND5 (1482833); NADH-ubiquinone oxidoreductase chain 6: ND6 (1482834); NADH dehydrogenase (ubiquinone) Fe-S protein 1: ND-75 (123511446); NADH dehydrogenase (ubiquinone) Fe-S protein 2: ND-49 (123506240); NADH dehydrogenase (ubiquinone) Fe-S protein 3: ND-30 (123517198); NADH dehydrogenase (ubiquinone) Fe-S protein 7: 123520321; NADH dehydrogenase (ubiquinone) Fe-S protein 8: ND-23 (123519271); NADH dehydrogenase (ubiquinone) flavoprotein 1: 123500141; NADH dehydrogenase (ubiquinone) flavoprotein 2: ND-24 (123513670).
* Ubiquinone + Succinate <=> Ubiquinol + Fumarate (R13223, EC 1.3.5.1). Catalysed by succinate dehydrogenase (ubiquinone) flavoprotein subunit: SdhA; succinate dehydrogenase (ubiquinone) iron-sulfur subunit: SdhB.

[Other genes on the map]
* ND-18 (123519982): NADH dehydrogenase [ubiquinone] iron-sulfur protein 4, mitochondrial-like [K03937]
* ND-15 (123509360): LOW QUALITY PROTEIN: NADH dehydrogenase [ubiquinone] iron-sulfur protein 5-like [K03938]
* ND-13A (123507252): NADH dehydrogenase [ubiquinone] iron-sulfur protein 6, mitochondrial-like [K03939]
* ND-B8 (123498801): NADH dehydrogenase [ubiquinone] 1 alpha subcomplex subunit 2-like [K03946]
* ND-MLRQ (123510757): cytochrome c oxidase subunit NDUFA4-like [K03948]
* ND-13B (123518038): NADH dehydrogenase [ubiquinone] 1 alpha subcomplex subunit 5-like [K03949]
* ND-B14 (123507471): NADH dehydrogenase [ubiquinone] 1 alpha subcomplex subunit 6-like [K03950]
* 123502578: NADH dehydrogenase [ubiquinone] 1 alpha subcomplex subunit 7-like [K03951]
* ND-19 (123512849): NADH dehydrogenase [ubiquinone] 1 alpha subcomplex subunit 8-like [K03952]
* ND-39 (123505521): NADH dehydrogenase [ubiquinone] 1 alpha subcomplex subunit 9, mitochondrial-like [K03953]
* ND-42 (123509359): NADH dehydrogenase [ubiquinone] 1 alpha subcomplex subunit 10, mitochondrial-like isoform X1 [K03954]
* ND-ACP (123508127): acyl carrier protein, mitochondrial-like [K03955]
* ND-B14.7 (123517631): NADH dehydrogenase [ubiquinone] 1 alpha subcomplex subunit 11-like [K03956]
* ND-B17.2 (123502830): NADH dehydrogenase [ubiquinone] 1 alpha subcomplex subunit 12-like [K11352]
* ND-B16.6 (123501795): NADH dehydrogenase [ubiquinone] 1 alpha subcomplex subunit 13-like [K11353]
* 123506981: NADH dehydrogenase [ubiquinone] 1 beta subcomplex subunit 2, mitochondrial-like [K03958]
* ND-B12 (123506437): LOW QUALITY PROTEIN: NADH dehydrogenase [ubiquinone] 1 beta subcomplex subunit 3-like [K03959]
* ND-B15 (123515059): NADH dehydrogenase [ubiquinone] 1 beta subcomplex subunit 4-like [K03960]
* ND-SGDH (123507879): NADH dehydrogenase [ubiquinone] 1 beta subcomplex subunit 5, mitochondrial-like [K03961]
* ND-B17 (123518662): uncharacterized protein LOC123518662 isoform X1 [K03962]
* ND-B18 (123509323): NADH dehydrogenase [ubiquinone] 1 beta subcomplex subunit 7-like [K03963]
* ND-ASHI (123518327): NADH dehydrogenase [ubiquinone] 1 beta subcomplex subunit 8, mitochondrial-like [K03964]
* ND-B22 (123516609): NADH dehydrogenase [ubiquinone] 1 beta subcomplex subunit 9-like [K03965]
* ND-PDSW (123509680): NADH dehydrogenase [ubiquinone] 1 beta subcomplex subunit 10-like [K03966]
* NP15.6 (123512750): NADH dehydrogenase [ubiquinone] 1 beta subcomplex subunit 11, mitochondrial-like [K11351]
* ND-B14.5B (123513941): uncharacterized protein LOC123513941 [K03968]
* 123513967: cytochrome b-c1 complex subunit Rieske, mitochondrial-like isoform X1 [K00411; EC 7.1.1.8]
* RFeSP (123518110): cytochrome b-c1 complex subunit Rieske, mitochondrial-like [K00411; EC 7.1.1.8]
* CYTB (1482827): cytochrome b [K00412]
* 123511978: cytochrome c1, heme protein, mitochondrial-like [K00413]
* UQCR-C2 (123499412): cytochrome b-c1 complex subunit 2, mitochondrial-like isoform X1 [K00415]
* 123505339: cytochrome b-c1 complex subunit 6, mitochondrial-like isoform X1 [K00416]
* 123509303: cytochrome b-c1 complex subunit 7-like [K00417]
* UQCR-Q (123507338): cytochrome b-c1 complex subunit 8-like [K00418]
* Cox10 (123516624): LOW QUALITY PROTEIN: protoheme IX farnesyltransferase, mitochondrial-like [K02257; EC 2.5.1.141]
* COX3 (1482826): cytochrome c oxidase subunit III [K02262]
* COX1 (1482824): cytochrome c oxidase subunit I [K02256; EC 7.1.1.9]
* COX2 (1482825): cytochrome c oxidase subunit II [K02261]
* 123504548: cytochrome c oxidase subunit 4 isoform 1, mitochondrial-like isoform X1 [K02263]
* COX5A (123511253): cytochrome c oxidase subunit 5A, mitochondrial-like [K02264]
* 123517813: cytochrome c oxidase subunit 5B, mitochondrial-like [K02265]
* levy (123498114): cytochrome c oxidase subunit 6A, mitochondrial-like [K02266]
* COX6B (123503102): cytochrome c oxidase subunit 6B2-like isoform X1 [K02267]
* 123519928: cytochrome c oxidase subunit 6C-1-like [K02268]
* 123498406: LOW QUALITY PROTEIN: cytochrome c oxidase subunit 7A1, mitochondrial-like [K02270]
* Cox11 (123500603): cytochrome c oxidase assembly protein COX11, mitochondrial-like [K02258]
* 123515582: cytochrome c oxidase assembly protein COX15 homolog [K02259; EC 1.17.99.9]
* 123506836: cytochrome c [K08738]
* blw (123515540): LOW QUALITY PROTEIN: ATP synthase subunit alpha, mitochondrial-like [K02132]
* 123499256: ATP synthase subunit beta, mitochondrial [K02133; EC 7.1.2.2]
* 123499918: ATP synthase subunit beta, mitochondrial-like [K02133; EC 7.1.2.2]
* ATPsyngamma (123503791): ATP synthase subunit gamma, mitochondrial-like [K02136]
* ATPsyndelta (123514292): ATP synthase subunit delta, mitochondrial-like [K02134]
* ATPsynO (123507457): ATP synthase subunit O, mitochondrial-like [K02137]
* ATP6 (1482822): ATP synthase F0 subunit 6 [K02126]
* ATPsynB (123501376): ATP synthase subunit b, mitochondrial-like [K02127]
* ATPsynC (123510362): ATP synthase lipid-binding protein, mitochondrial-like [K02128]
* 123507606: ATP synthase subunit d, mitochondrial-like [K02138]
* ATPsynE (123514202): ATP synthase subunit e, mitochondrial-like [K02129]
* ATPsynF (123520463): putative ATP synthase subunit f, mitochondrial [K02130]
* 123514186: ATP synthase subunit g, mitochondrial-like isoform X1 [K02140]
* ATPsynCF6 (123514667): ATP synthase-coupling factor 6, mitochondrial-like [K02131]
* ATP8 (1482823): ATP synthase F0 subunit 8 [K02125]
* 123511865: LOW QUALITY PROTEIN: V-type proton ATPase catalytic subunit A-like [K02145; EC 7.1.2.2]
* Vha55 (123507571): V-type proton ATPase subunit B [K02147]
* Vha44 (123510123): LOW QUALITY PROTEIN: V-type proton ATPase subunit C-like [K02148]
* 123512906: LOW QUALITY PROTEIN: V-type proton ATPase subunit D-like [K02149]
* Vha26 (123501702): V-type proton ATPase subunit E-like [K02150]
* Vha14-1 (123499407): V-type proton ATPase subunit F-like [K02151]
* Vha13 (123514782): V-type proton ATPase subunit G-like [K02152]
* VhaSFD (123506896): V-type proton ATPase subunit H-like [K02144]
* 123501875: V-type proton ATPase 116 kDa subunit a1-like isoform X1 [K02154]
* 123519081: V-type proton ATPase 116 kDa subunit a1-like isoform X1 [K02154]
* 123499192: V-type proton ATPase 16 kDa proteolipid subunit [K02155]
* 123519090: V-type proton ATPase 16 kDa proteolipid subunit [K02155]
* VhaPPA1-1 (123502156): V-type proton ATPase 21 kDa proteolipid subunit-like [K03661]
* VhaAC39-1 (123511696): V-type proton ATPase subunit d 1-like [K02146]
* 123499100: V-type proton ATPase subunit e 2-like [K02153]
* 123501057: V-type proton ATPase subunit e 2-like [K02153]
* 123504211: V-type proton ATPase subunit e 2-like [K02153]
* VhaAC45 (123513471): V-type proton ATPase subunit S1-like [K03662]
* 123500954: phospholysine phosphohistidine inorganic pyrophosphate phosphatase-like [K11725; EC 3.6.1.1, 3.1.3.-]
* 123500959: phospholysine phosphohistidine inorganic pyrophosphate phosphatase-like [K11725; EC 3.6.1.1, 3.1.3.-]
* Nurf-38 (123507640): inorganic pyrophosphatase-like isoform X1 [K11726; EC 3.6.1.1]

[Modules complete in this genome]
* NADH:ubiquinone oxidoreductase, mitochondria (M00142)
* NADH dehydrogenase (ubiquinone) Fe-S protein/flavoprotein complex, mitochondria (M00143)
* Succinate dehydrogenase (ubiquinone) (M00148)
* Cytochrome bc1 complex respiratory unit (M00151)
* V-type ATPase, eukaryotes (M00160)
